Other Amino Acid Metabolism in Mesorhizobium ciceri biovar biserrulae WSM1271
Subsystem of EMBL GEMs Mesorhizobium ciceri biovar biserrulae WSM1271, a genome-scale metabolic model of Mesorhizobium ciceri biovar biserrulae WSM1271. It holds 3 reactions and 4 genes.
The model file names no subsystems; reactions are grouped by the subsystem or pathway that their identifiers have in BiGG, VMH, KEGG or MetaCyc, so a group may be only a fragment of its pathway.

- Choline + NAD+ => Betaine aldehyde + H+ + NADH in the cytosol. Choline dehydrogenase (EC 1.1.1.1), encoded by YP_004141045.1 or YP_004144078.1.
- D-Alanine + H2O + O2 => Hydrogen peroxide + Ammonium + Pyruvate in the cytosol. D amino acid oxidase (EC 1.4.3.3), encoded by YP_004134391.1.
- L-Alanine + Reduced glutathione => Cys-Gly + 5 L Glutamyl L alanine in the cytosol. G glutamyltransferase (EC 2.3.2.2), encoded by YP_004144996.1.

Genes: YP_004141045.1, YP_004144078.1, YP_004134391.1, YP_004144996.1